Pathway: Measles - Sciurus carolinensis (gray squirrel)
KEGG pathway ncar05162
Organism: Sciurus carolinensis (gray squirrel) (Eukaryotes > Animals > Mammals > Rodents)
Projected from a reference pathway through KEGG orthologs, so not all of it need apply to this organism.
Class: Human Diseases > Infectious disease: viral

## Interactions and regulation (reference wiring, genes placed by orthology)
Key: -> activation, -| inhibition, => induced expression, =| repressed expression, --- binding, -+- dissociation, ..> indirect effect, -/- lost interaction, ... state change.
Cd46/124989202 [CD46] --- Msn
Rigi -> Mavs
Mavs -> Traf3; Chuk/Ikbkb/Ikbkg
Traf3 -> the complex of Ikbke + Tbk1
the complex of Ikbke + Tbk1 -> Irf3 (phosphorylation)
Irf3 => 124964632 [IFNA] group (124964632 [IFNA], 124964656 [IFNA], 124964659 [IFNA], 124964665 [IFNA], 124964666 [IFNA], 124964667 [IFNA], 124964668 [IFNA], 124964675 [IFNA], 124964679 [IFNA], 124964683 [IFNA], 124964869 [IFNA]); Ifnb1 group (Ifnb1, 124963924 [IFNB], 124963958 [IFNB], 124964114 [IFNB], 124965019 [IFNB])
Chuk/Ikbkb/Ikbkg -> Nfkbib/Nfkbia
Ifih1 -> Mavs
Nfkb1/Rela => 124964632 [IFNA] group; Ifnb1 group
Tlr2/Tlr4 -> Myd88
Myd88 -> Irak1/Irak4
Irak1/Irak4 -> Traf6
Traf6 -> the complex of Map3k7 + Tab2
the complex of Map3k7 + Tab2 -> Chuk/Ikbkb/Ikbkg (phosphorylation)
the complex of Map3k7 + Tab2 -> Mapk8/Mapk9/Mapk10 (indirect effect)
Mapk8/Mapk9/Mapk10 -> Fam228a/Jun/Fos
Fam228a/Jun/Fos => Il1a; Il6; Il12a/Il12b
Tlr7/Tlr9 -> Myd88
Irak1/Irak4 -> Irf7
Irf7 => 124964632 [IFNA] group; Ifnb1 group
124964656 [IFNA] group (Ifnb1, 124964632 [IFNA], 124964656 [IFNA], 124964659 [IFNA], 124964665 [IFNA], 124964666 [IFNA], 124964667 [IFNA], 124964668 [IFNA], 124964675 [IFNA], 124964679 [IFNA], 124964683 [IFNA], 124964869 [IFNA], 124963924 [IFNB], 124963958 [IFNB], 124964114 [IFNB], 124965019 [IFNB]) -> Ifnar1/Ifnar2
Ifnar1/Ifnar2 --- Jak1/Tyk2
Jak1/Tyk2 -> Stat1/Stat2 (phosphorylation)
Stat1/Stat2 --- Irf9
Irf9 => 124991784 [OAS]; Adar; Eif2ak2
Rack1 --- Ifnar1/Ifnar2; Stat1/Stat2
Tnfaip3 -| Traf6
Nfkb1/Rela => Il1a; Il6; Il12a/Il12b
Eif2ak2 phosphorylates Eif2s1
Faslg -> Fas
Fas -> Fadd
Fadd -> Casp8
Casp8 -> Casp3/124972492 [CASP3]; Bid
Bid -> Bax; Bak1/124974602 [BAK]/124988289 [BAK]
Rchy1 -| Tp53 (ubiquitination)
Tp73 => Bbc3
Tradd -> Fadd
Bad -| Bcl2; Bcl2l1
Bcl2 -| Bax; Bak1/124974602 [BAK]/124988289 [BAK]
124961943 [CYC] group (124961943 [CYC], 124962143 [CYC], 124962144 [CYC], 124962145 [CYC], 124962146 [CYC], 124965714 [CYC], 124970186 [CYC], 124979232 [CYC], 124980035 [CYC], 124991556 [CYC], 124991711 [CYC], 124994683 [CYC]) -> Casp9
Casp9 -> Casp3/124972492 [CASP3]
Apaf1 -> Casp9
Cdkn1b -| the complex of Ccnd1 group (Ccnd1, Ccnd2, Ccnd3, Ccne1, Ccne2) + Cdk4/Cdk6/Cdk2
Il2 -> Il2ra/Il2rb/Il2rg
Il2ra/Il2rb/Il2rg --- Jak1/Jak3
Jak1/Jak3 -> Stat3/124980612 [STAT5A]/124979870 [STAT5B] (phosphorylation)
Cd28 -> Pik3r2 group (Pik3r2, Pik3r1, Pik3cd, Pik3cb, Pik3ca) (indirect effect)
Pik3r2 group -> Phosphatidylinositol-3,4,5-trisphosphate
Phosphatidylinositol-3,4,5-trisphosphate -> Akt3/Akt2/Akt1
Akt3/Akt2/Akt1 -| Gsk3b (phosphorylation)
Cblb -| Pik3r2 group (ubiquitination)
Slamf1 -| Il12a/Il12b (repression)
124993135 [FCGR2B]/124993151 [FCGR2B] -| Il12a/Il12b (repression)

## Genes
Pik3cd (124963509): phosphatidylinositol 4,5-bisphosphate 3-kinase catalytic subunit delta isoform isoform X1 [K00922; EC 2.7.1.153]
Pik3cb (124993166): phosphatidylinositol 4,5-bisphosphate 3-kinase catalytic subunit beta isoform [K00922; EC 2.7.1.153]
Pik3ca (124993330): phosphatidylinositol 4,5-bisphosphate 3-kinase catalytic subunit alpha isoform [K00922; EC 2.7.1.153]
Apaf1 (124982341): apoptotic protease-activating factor [K02084]
Cdk4 (124983907): cyclin-dependent kinase 4 [K02089; EC 2.7.11.22]
Cdk6 (124990984): cyclin-dependent kinase 6 [K02091; EC 2.7.11.22]
Bad (124958534): Bcl-2-antagonist of cell death [K02158]
Bax (124966672): apoptosis regulator BAX [K02159]
Bcl2 (124965545): apoptosis regulator Bcl-2 [K02161]
124972492: LOW QUALITY PROTEIN: caspase-3-like [K02187; EC 3.4.22.56]
Casp3 (124983898): caspase-3 isoform X1 [K02187; EC 3.4.22.56]
Cdk2 (124982038): cyclin-dependent kinase 2 isoform X1 [K02206; EC 2.7.11.22]
Fadd (124960510): FAS-associated death domain protein [K02373]
Nfkb1 (124994613): nuclear factor NF-kappa-B p105 subunit [K02580]
Nfkbib (124966815): NF-kappa-B inhibitor beta [K02581]
Pik3r2 (124968815): phosphatidylinositol 3-kinase regulatory subunit beta [K02649]
Pik3r1 (124986648): phosphatidylinositol 3-kinase regulatory subunit alpha isoform X1 [K02649]
Gsk3b (124992642): LOW QUALITY PROTEIN: glycogen synthase kinase-3 beta-like [K03083; EC 2.7.11.26]
Csnk2a2 (124966476): LOW QUALITY PROTEIN: casein kinase II subunit alpha'-like [K03097; EC 2.7.11.1]
Csnk2a1 (124976114): LOW QUALITY PROTEIN: casein kinase II subunit alpha-like [K03097; EC 2.7.11.1]
Csnk2b (124989016): casein kinase II subunit beta [K03115]
Tradd (124966312): tumor necrosis factor receptor type 1-associated DEATH domain protein [K03171]
Traf3 (124976672): TNF receptor-associated factor 3 [K03174]
Traf6 (124959952): TNF receptor-associated factor 6 [K03175; EC 2.3.2.27]
Eif2s1 (124976810): translation initiation factor 2 subunit 1 [K03237]
124965362: LOW QUALITY PROTEIN: eukaryotic translation initiation factor 3 subunit H-like [K03247]
Eif3h (124994120): eukaryotic translation initiation factor 3 subunit H isoform X1 [K03247]
Hspa8 (124959781): LOW QUALITY PROTEIN: heat shock cognate 71 kDa protein-like [K03283]
124988136: heat shock 70 kDa protein 1-like isoform X1 [K03283]
124988137: heat shock 70 kDa protein 1 [K03283]
124988335: heat shock 70 kDa protein 1 [K03283]
124988964: heat shock cognate 71 kDa protein [K03283]
Hspa6 (124993125): heat shock 70 kDa protein 6 [K03283]
124993503: heat shock cognate 71 kDa protein-like [K03283]
Cd46 (124961796): membrane cofactor protein-like isoform X1 [K04007]
124989202: membrane cofactor protein-like [K04007]
Fos (124977967): protein c-Fos [K04379]
Il1a (124963656): interleukin 1 alpha [K04383]
Faslg (124962014): tumor necrosis factor ligand superfamily member 6 [K04389]
Fas (124984583): tumor necrosis factor receptor superfamily member 6-like isoform X1 [K04390]
Casp8 (124980441): caspase-8-like isoform X1 [K04398; EC 3.4.22.61]
Casp9 (124966493): caspase-9-like [K04399; EC 3.4.22.62]
Tab2 (124988761): TAK1-binding protein 2 [K04404]
Map3k7 (124988810): mitogen-activated protein kinase kinase kinase 7 isoform X1 [K04427; EC 2.7.11.25]
Mapk8 (124984745): mitogen-activated protein kinase 8 isoform X1 [K04440; EC 2.7.11.24]
Mapk9 (124986765): mitogen-activated protein kinase 9 isoform X1 [K04440; EC 2.7.11.24]
Mapk10 (124994121): mitogen-activated protein kinase 10 isoform X1 [K04440; EC 2.7.11.24]
Fam228a (124963740): transcription factor AP-1 [K04448]
Jun (124991717): transcription factor AP-1 [K04448]
Tp53 (124980281): cellular tumor antigen p53 [K04451]
Akt3 (124962260): LOW QUALITY PROTEIN: RAC-gamma serine/threonine-protein kinase-like [K04456; EC 2.7.11.1]
Akt2 (124966582): RAC-beta serine/threonine-protein kinase [K04456; EC 2.7.11.1]
Akt1 (124976076): RAC-alpha serine/threonine-protein kinase [K04456; EC 2.7.11.1]
Chuk (124985256): inhibitor of nuclear factor kappa-B kinase subunit alpha isoform X1 [K04467; EC 2.7.11.10]
Ccnd1 (124958520): G1/S-specific cyclin-D1 [K04503]
Bcl2l1 (124976128): bcl-2-like protein 1 isoform X1 [K04570]
Stat3 (124978933): signal transducer and activator of transcription 3 [K04692]
Irf9 (124976669): interferon regulatory factor 9 [K04693]
Bid (124982226): BH3-interacting domain death agonist-like isoform X1 [K04726]
Myd88 (124968831): myeloid differentiation primary response protein MyD88 [K04729]
Irak1 (124972468): interleukin-1 receptor-associated kinase 1-like isoform X1 [K04730; EC 2.7.11.1]
Irak4 (124983710): interleukin-1 receptor-associated kinase 4 isoform X1 [K04733; EC 2.7.11.1]
Nfkbia (124978214): NF-kappa-B inhibitor alpha [K04734]
Rela (124960546): transcription factor p65 [K04735]
Il2ra (124961927): interleukin-2 receptor subunit alpha-like isoform X1 [K05068]
Il2rb (124981877): LOW QUALITY PROTEIN: interleukin-2 receptor subunit beta-like [K05069]
Il2rg (124972015): cytokine receptor common subunit gamma-like isoform X1 [K05070]
Ifnar1 (124992745): interferon alpha/beta receptor 1-like isoform X1 [K05130]
Ifnar2 (124992613): interferon alpha/beta receptor 2-like isoform X1 [K05131]
Tlr7 (124971905): toll-like receptor 7 [K05404]
Il6 (124990183): interleukin 6 [K05405]
Il12a (124993138): interleukin 12A [K05406]
Tbk1 (124983333): LOW QUALITY PROTEIN: serine/threonine-protein kinase TBK1-like [K05410; EC 2.7.11.10]
Irf3 (124967322): interferon regulatory factor 3-like isoform X1 [K05411]
124964632: interferon alpha [K05414]
124964656: interferon alpha [K05414]
124964659: interferon alpha [K05414]
124964665: interferon alpha [K05414]
124964666: interferon alpha [K05414]
124964667: interferon alpha [K05414]
124964668: interferon alpha [K05414]
124964675: interferon alpha [K05414]
124964679: interferon alpha [K05414]
124964683: interferon alpha [K05414]
124964869: interferon alpha [K05414]
124963924: interferon beta [K05415]
124963958: interferon beta [K05415]
124964114: interferon beta [K05415]
Ifnb1 (124964969): interferon beta [K05415]
124965019: interferon beta [K05415]
Il12b (124987404): interleukin 12B [K05425]
Il2 (124994815): interleukin 2 [K05429]
Msn (124972222): moesin [K05763]
124958813: T-cell surface glycoprotein CD3 delta chain [K06450]
124959811: T-cell surface glycoprotein CD3 epsilon chain [K06451]
124958812: T-cell surface glycoprotein CD3 gamma chain [K06452]
Cd28 (124980653): CD28 antigen [K06470]
Slamf1 (124993536): signaling lymphocytic activation molecule family member 1 [K06536]
Cd209 (124968600): CD209 antigen-like protein E isoform X1 [K06563]
124969107: CD209 antigen-like protein E isoform X1 [K06563]
124969108: CD209 antigen-like protein C [K06563]
124969110: CD209 antigen-like protein E [K06563]
Cdkn1b (124983239): cyclin-dependent kinase inhibitor 1B [K06624]
Ccne1 (124967069): G1\/S-specific cyclin-E1 [K06626]
Ccne2 (124977262): G1\/S-specific cyclin-E2 isoform X1 [K06626]
Ikbkb (124983354): inhibitor of nuclear factor kappa-B kinase subunit beta isoform X1 [K07209; EC 2.7.11.10]
Ikbkg (124971778): inhibitor of nuclear factor kappa-B kinase subunit gamma [K07210]
Ikbke (124962122): inhibitor of nuclear factor kappa-B kinase subunit epsilon isoform X1 [K07211; EC 2.7.11.10]
Rab9a (124972069): ras-related protein Rab-9A [K07899]
Rab9b (124971937): ras-related protein Rab-9B [K07900]
124961943: cytochrome c [K08738]
124962143: cytochrome c [K08738]
124962144: cytochrome c [K08738]
124962145: cytochrome c [K08738]
124962146: cytochrome c [K08738]
124965714: cytochrome c [K08738]
124970186: cytochrome c [K08738]
124979232: cytochrome c [K08738]
124980035: cytochrome c [K08738]
124991556: cytochrome c [K08738]
124991711: cytochrome c [K08738]
124994683: cytochrome c [K08738]
Irf7 (124958721): interferon regulatory factor 7 [K09447]
Bbc3 (124966999): bcl-2-binding component 3, isoforms 1/2 [K10132]
Rchy1 (124994453): RING finger and CHY zinc finger domain-containing protein 1 [K10144; EC 2.3.2.27]
Tp73 (124963468): tumor protein p73 isoform X1 [K10148]
Ccnd2 (124982598): G1/S-specific cyclin-D2 [K10151]
Ccnd3 (124988186): G1/S-specific cyclin-D3 [K10152]
Tlr2 (124994917): toll-like receptor 2 [K10159]
Tlr4 (124964909): toll-like receptor 4 [K10160]
Tlr9 (124993221): toll-like receptor 9 [K10161]
Jak1 (124977081): tyrosine-protein kinase JAK1 [K11217; EC 2.7.10.2]
Jak3 (124968673): LOW QUALITY PROTEIN: tyrosine-protein kinase JAK3-like [K11218; EC 2.7.10.2]
Tyk2 (124968696): non-receptor tyrosine-protein kinase TYK2-like isoform X1 [K11219; EC 2.7.10.2]
Stat1 (124979200): signal transducer and activator of transcription 1 [K11220]
Stat2 (124983364): signal transducer and activator of transcription 2 [K11221]
124980612: signal transducer and activator of transcription 5A [K11223]
124979870: signal transducer and activator of transcription 5B [K11224]
Tnfaip3 (124989127): tumor necrosis factor alpha-induced protein 3 isoform X1 [K11859; EC 3.4.19.12]
124993135: low affinity immunoglobulin gamma Fc region receptor II-b-like isoform X1 [K12560]
124993151: low affinity immunoglobulin gamma Fc region receptor II-like isoform X1 [K12560]
Rigi (124964894): antiviral innate immune response receptor RIG-I-like [K12646; EC 5.6.2.6]
Ifih1 (124980157): interferon-induced helicase C domain-containing protein 1-like isoform X1 [K12647; EC 5.6.2.6]
Mavs (124976774): mitochondrial antiviral-signaling protein [K12648]
Adar (124983355): double-stranded RNA-specific adenosine deaminase-like isoform X1 [K12968; EC 3.5.4.37]
124974602: bcl-2 homologous antagonist/killer-like [K14021]
124988289: bcl-2 homologous antagonist/killer-like [K14021]
Bak1 (124988679): bcl-2 homologous antagonist/killer [K14021]
124991784: 2'-5'-oligoadenylate synthase 1-like [K14216; EC 2.7.7.84]
Rack1 (124986869): receptor of activated protein C kinase 1 [K14753]
Eif2ak2 (124963590): interferon-induced, double-stranded RNA-activated protein kinase-like isoform X1 [K16195; EC 2.7.11.1]
Cblb (124992598): E3 ubiquitin-protein ligase CBL-B isoform X1 [K22517; EC 2.3.2.27]
